# Carbon fixation pathways in prokaryotes - Romboutsia sp. CE17
KEGG pathway roc00720
Organism: Romboutsia sp. CE17 (Prokaryotes > Bacteria > Clostridia > Romboutsia)
Projected from a reference pathway through KEGG orthologs, so not all of it need apply to this organism.
Class: Metabolism > Energy metabolism

[Reductive acetyl-CoA pathway (Wood-Ljungdahl pathway) (module M00377, complete in this genome)]
Step 1: CO2 => CO. CO + H2O + 2 Oxidized ferredoxin <=> CO2 + 2 Reduced ferredoxin + 2 H+ (R07157, EC 1.2.7.4). Catalysed by anaerobic carbon-monoxide dehydrogenase catalytic subunit: cooS (HF520_11320).
Step 2: From the substrate of step 1: CO2 => Formate. CO2 + Hydrogen <=> Formate (R12754, EC 1.17.98.5). Catalysed by formate dehydrogenase (hydrogenase) / hydrogen-dependent carbon dioxide reductase: fdhF (HF520_14630); iron hydrogenase HydA2: HF520_14645; FeS-containing electron transfer protein: HF520_14640, HF520_14650.
Step 3: Formate + Tetrahydrofolate => 10-Formyltetrahydrofolate. Tetrahydrofolate + Formate + ATP <=> ADP + Orthophosphate + 10-Formyltetrahydrofolate (R00943, EC 6.3.4.3). Catalysed by formate--tetrahydrofolate ligase: HF520_11310, HF520_12215.
Step 4: 10-Formyltetrahydrofolate => 5,10-Methenyltetrahydrofolate. 5,10-Methenyltetrahydrofolate + H2O <=> 10-Formyltetrahydrofolate + H+ (R01655, EC 3.5.4.9). Catalysed by methylenetetrahydrofolate dehydrogenase (NADP+) / methenyltetrahydrofolate cyclohydrolase: HF520_02340, HF520_11300; methenyltetrahydrofolate cyclohydrolase: HF520_11305.
Step 5: 5,10-Methenyltetrahydrofolate => 5,10-Methylenetetrahydrofolate. 5,10-Methylenetetrahydrofolate + NADP+ <=> 5,10-Methenyltetrahydrofolate + NADPH (R01220, EC 1.5.1.5). Catalysed by methylenetetrahydrofolate dehydrogenase (NADP+) / methenyltetrahydrofolate cyclohydrolase: HF520_02340, HF520_11300.
Step 6: 5,10-Methylenetetrahydrofolate => 5-Methyltetrahydrofolate. 5-Methyltetrahydrofolate + NAD+ <=> 5,10-Methylenetetrahydrofolate + NADH + H+ (R07168, EC 1.5.1.54). Catalysed by methylenetetrahydrofolate reductase (NADH): HF520_11290.
Step 7: CO + 5-Methyltetrahydrofolate => Tetrahydrofolate + Acetyl-CoA. 5-Methyltetrahydrofolate + Co(I) corrinoid protein + H+ <=> Methyl-Co(III) corrinoid protein + Tetrahydrofolate (R02289, EC 2.1.1.258). Catalysed by 5-methyltetrahydrofolate corrinoid/iron sulfur protein methyltransferase: HF520_08190, HF520_11265. Then: Acetyl-CoA + Co(I) corrinoid protein + H+ <=> CO + Methyl-Co(III) corrinoid protein + CoA (R08433, EC 2.3.1.169). Catalysed by acetyl-CoA synthase: cdhC (HF520_11260). Alternatively: Tetrahydrofolate + Acetyl-CoA <=> 5-Methyltetrahydrofolate + CoA + CO (R10243, EC 2.1.1.258, 2.3.1.169). Catalysed by acetyl-CoA decarbonylase/synthase, CODH/ACS complex subunit delta: HF520_11275; acetyl-CoA decarbonylase/synthase, CODH/ACS complex subunit gamma: HF520_11270; acetyl-CoA synthase: cdhC; 5-methyltetrahydrofolate corrinoid/iron sulfur protein methyltransferase: HF520_08190, HF520_11265.

[Phosphate acetyltransferase-acetate kinase pathway, acetyl-CoA => acetate (module M00579, complete in this genome)]
Step 1: Acetyl-CoA <=> Acetyl phosphate. Acetyl-CoA + Orthophosphate <=> CoA + Acetyl phosphate (R00230, EC 2.3.1.8). Catalysed by putative phosphotransacetylase: HF520_07535, HF520_10200.
Step 2: Acetyl phosphate <=> Acetate. ATP + Acetate <=> ADP + Acetyl phosphate (R00315, EC 2.7.2.1). Catalysed by acetate kinase: HF520_09640.

[Further reactions]
* Acetyl-CoA => Malonyl-CoA. ATP + Acetyl-CoA + HCO3- <=> ADP + Orthophosphate + Malonyl-CoA (R00742, EC 6.4.1.2). Catalysed by acetyl-CoA carboxylase, biotin carboxylase subunit: HF520_05595, HF520_05855; acetyl-CoA carboxylase carboxyl transferase subunit alpha: HF520_05845; acetyl-CoA carboxylase carboxyl transferase subunit beta: HF520_05850; acetyl-CoA carboxylase biotin carboxyl carrier protein: HF520_05590, accB (HF520_05865).
* Acetyl-CoA => Pyruvate. 2 Reduced ferredoxin + Acetyl-CoA + CO2 + 2 H+ <=> 2 Oxidized ferredoxin + Pyruvate + CoA (R01196, EC 1.2.7.1). Catalysed by pyruvate-ferredoxin/flavodoxin oxidoreductase: nifJ (HF520_10185).
* Acetyl-CoA => Pyruvate. Pyruvate + CoA + Oxidized flavodoxin <=> Acetyl-CoA + CO2 + Reduced flavodoxin (R10866, EC 1.2.8.1). Catalysed by pyruvate-ferredoxin/flavodoxin oxidoreductase: nifJ.
* Pyruvate => Oxaloacetate. ATP + Pyruvate + HCO3- <=> ADP + Orthophosphate + Oxaloacetate (R00344, EC 6.4.1.1). Catalysed by pyruvate carboxylase: HF520_13590.

[Modules complete in this genome]
* Reductive acetyl-CoA pathway (Wood-Ljungdahl pathway) (M00377)
* Phosphate acetyltransferase-acetate kinase pathway, acetyl-CoA => acetate (M00579)
